A KEGG organism pathway
Organism: Thomasclavelia spiroformis (Prokaryotes > Bacteria > other Bacillota > Thomasclavelia)
Genes are placed on KEGG's reference pathway by orthology. The organism may not use every step.

Genes
- secY (NQ543_11350): preprotein translocase subunit SecY [K03076]
- secE (NQ543_10930): preprotein translocase subunit SecE [K03073]
- secG (NQ543_10045): preprotein translocase subunit SecG [K03075]
- yajC (NQ543_10785): preprotein translocase subunit YajC [K03210]
- NQ543_12055: YidC/Oxa1 family membrane protein insertase [K03217]
- secA (NQ543_08935): preprotein translocase subunit SecA [K03070; EC 7.4.2.8]
- ffh (NQ543_07710): signal recognition particle protein [K03106; EC 3.6.5.4]
- ffs (NQ543_00060): signal recognition particle sRNA small type [K01983]
- ftsY (NQ543_07720): signal recognition particle-docking protein FtsY [K03110]
- lepB (NQ543_03790): signal peptidase I [K03100; EC 3.4.21.89]
- lepB (NQ543_06215): signal peptidase I [K03100; EC 3.4.21.89]
- lspA (NQ543_07640): signal peptidase II [K03101; EC 3.4.23.36]
- NQ543_02300: S24/S26 family peptidase [K13280; EC 3.4.21.89]

This pathway is Protein export - Thomasclavelia spiroformis.
KEGG pathway tsf03060
Class: Genetic Information Processing > Folding, sorting and degradation
